Phosphatidylglycerol biosynthesis in Salmonella bongori serovar 66:z41:- str. SA19983605

Class: Phospholipid metabolism. Proteins placed by automatic annotation (unreviewed entries).

Sub-pathway: phosphatidylglycerol from CDP-diacylglycerol
Step 1 of 2: CDP-diacylglycerol--glycerol-3-phosphate 1-phosphatidyltransferase (EC 2.7.8.5). Genes: pgsA (LFZ56_08880, A0A248K813)
  a CDP-1,2-diacyl-sn-glycerol + sn-glycerol 3-phosphate = a 1,2-diacyl-sn-glycero-3-phospho-(1'-sn-glycero-3'-phosphate) + CMP + H(+) [RHEA:12593]
Step 2 of 2: phosphatidylglycerophosphatase (EC 3.1.3.27). Genes: LFZ56_16435 (A0A248KD21)
  a 1,2-diacyl-sn-glycero-3-phospho-(1'-sn-glycero-3'-phosphate) + H2O = a 1,2-diacyl-sn-glycero-3-phospho-(1'-sn-glycerol) + phosphate [RHEA:33751]
